EMBL GEMs Piscibacillus halophilus DSM 21633: Arginine and proline metabolism
Organism: Piscibacillus halophilus DSM 21633
17 reactions and 19 genes.
The model file names no subsystems; reactions are grouped by the subsystem or pathway that their identifiers have in BiGG, VMH, KEGG or MetaCyc, so a group may be only a fragment of its pathway.

reaction | equation | compartment | EC | gene rule | PMID
Acetylornithine transaminase | N2-Acetyl-L-ornithine + 2-Oxoglutarate ⇌ N-Acetyl-L-glutamate 5-semialdehyde + L-Glutamate | cytosol | 2.6.1.11 | WP_091776403.1 | -
Aminopeptidase (pro-gly) | H2O + L-Prolinylglycine → Glycine + L-Proline | cytosol | - | WP_091772333.1 or WP_091774629.1 | -
Carbamoyl-phosphate synthase (glutamine-hydrolysing) | 2 ATP + L-Glutamine + H2O + Bicarbonate → 2 ADP + Carbamoyl phosphate + L-Glutamate + 2 H+ + Phosphate | cytosol | 6.3.5.5 | WP_091772011.1 and WP_091772012.1 | -
Ornithine carbamoyltransferase | Carbamoyl phosphate + Ornithine ⇌ L-Citrulline + H+ + Phosphate | cytosol | 2.1.3.3 | WP_091773363.1 | -
Argininosuccinate synthase | L-Aspartate + ATP + L-Citrulline → AMP + N(omega)-(L-Arginino)succinate + H+ + Diphosphate | cytosol | 6.3.4.5 | WP_091773309.1 | -
Argininosuccinate lyase | N(omega)-(L-Arginino)succinate ⇌ L-Arginine + Fumarate | cytosol | 4.3.2.1 | WP_091773310.1 or WP_091773861.1 | -
Ornithine cyclodeaminase | Ornithine → Ammonium + L-Proline | cytosol | 4.3.1.12 | WP_091773167.1 | -
Ornithine transaminase | 2-Oxoglutarate + Ornithine → L-Glutamate + L-Glutamate 5-semialdehyde | cytosol | 2.6.1.13 | WP_091772512.1 | -
L-glutamate 5-semialdehyde dehydratase (spontaneous) | L-Glutamate 5-semialdehyde → 1-Pyrroline-5-carboxylate + H+ + H2O | cytosol | - | none (spontaneous) | -
1-pyrroline-5-carboxylate dehydrogenase | 1-Pyrroline-5-carboxylate + 2 H2O + NAD+ → L-Glutamate + H+ + NADH | cytosol | 1.5.1.12 | WP_091773536.1 | -
Pyrroline-5-carboxylate reductase | 1-Pyrroline-5-carboxylate + 2 H+ + NADPH → NADP+ + L-Proline | cytosol | 1.5.1.2 | WP_091772641.1 or WP_091774008.1 | -
Pyrroline-5-carboxylate reductase(nadh) | 1-Pyrroline-5-carboxylate + 2 H+ + NADH → NAD+ + L-Proline | cytosol | 1.5.99.8 | WP_091774008.1 | -
Putrescine Transaminase | 2-Oxoglutarate + Putrescine → 4-Aminobutanal + L-Glutamate | cytosol | 2.6.1.82 | WP_091776403.1 | -
Aminobutyraldehyde dehydrogenase | 4-Aminobutanal + H2O + NAD+ → 4-Aminobutanoate + 2 H+ + NADH | cytosol | 1.2.1.3 | WP_091772331.1 or WP_091774676.1 | -
4-aminobutyrate transaminase | 4-Aminobutanoate + 2-Oxoglutarate → L-Glutamate + Succinic semialdehyde | cytosol | 2.6.1.19 | WP_091776403.1 | -
Succinate-semialdehyde dehydrogenase (NAD) | H2O + NAD+ + Succinic semialdehyde → 2 H+ + NADH + Succinate | cytosol | 1.2.1.24 | WP_091773015.1 or WP_091773171.1 or WP_091773713.1 | -
Succinate-semialdehyde dehydrogenase (NADP) | H2O + NADP+ + Succinic semialdehyde → 2 H+ + NADPH + Succinate | cytosol | 1.2.1.79 | WP_091773171.1 or WP_091773713.1 | -

Genes: WP_091776403.1, WP_091772331.1, WP_091774676.1, WP_091772333.1, WP_091774629.1, WP_091773310.1, WP_091773861.1, WP_091773309.1, WP_091772011.1, WP_091772012.1, WP_091773363.1, WP_091773167.1, WP_091772512.1, WP_091773536.1, WP_091772641.1, WP_091774008.1, WP_091773015.1, WP_091773171.1, WP_091773713.1